Phosphatidylglycerol biosynthesis in Salinimonas sediminis

Class: Phospholipid metabolism. Proteins placed by automatic annotation (unreviewed entries).

Sub-pathway: phosphatidylglycerol from CDP-diacylglycerol
Step 2 of 2: phosphatidylglycerophosphatase (EC 3.1.3.27). Genes: D0Y50_12990 (A0A346NNS6)
  a 1,2-diacyl-sn-glycero-3-phospho-(1'-sn-glycero-3'-phosphate) + H2O = a 1,2-diacyl-sn-glycero-3-phospho-(1'-sn-glycerol) + phosphate [RHEA:33751]
